Type IX secretion/gliding motility system in Delftia acidovorans SPH-1

Genome GCF_000018665.1 (Betaproteobacteria); 1 of 17 orthologous groups present.

- CTD-B, Type IX system secreted protein, contains C-terminal sorting domain type B (COG6085): DACI_RS22720 (WP_043782313.1, 5742 aa)
Not found in this genome: PorK (COG6063), PorL (COG6064), PorM (COG6065), PorN (COG6066), PorP (COG6067), PorQ (COG6068), PorT (COG6069), PorU (COG6070), PorV (COG6071), PorW (COG6072), Plug (COG6074), PorX (COG6076), SprA (COG6073), SprB (COG6075), CTD-A (COG6083), CTD-C (COG6086)
